MapMan bin: RNA processing > organelle machinery > RNA modification > C-to-U RNA editing > PPR-type RNA editing factor activities > RNA editing factor (MEF18)
Species: Ananas comosus
Database: MapMan bin assignment (PLAZA 5.0)
Identifier: 16.11.3.3.4.13
Parent bin: RNA processing > organelle machinery > RNA modification > C-to-U RNA editing > PPR-type RNA editing factor activities

Genes assigned to this bin (1):
- LOC109728184 (pentatricopeptide repeat-containing protein At5g19020, mitochondrial)
